Polycyclic aromatic hydrocarbon degradation in Anoxybacillus flavithermus (strain DSM 21510 / WK1)
Subsystem of Path2Models BMID000000141714, a genome-scale metabolic model of Anoxybacillus flavithermus (strain DSM 21510 / WK1). It holds 1 reaction.
The model assigns no subsystems; reactions are grouped by the KEGG pathway of their KEGG reaction, so a group may be only a fragment of its pathway. Arrows are two-way because the pipeline did not curate directions.

1. Protocatechuate:oxygen 3,4-oxidoreductase (decyclizing) (MNXR4119_i), EC 1.13.11.3
   2 H(+) + 3-carboxy-cis,cis-muconate(3-) <-> 3,4-dihydroxybenzoate + dioxygen  (intracellular)
   KEGG R01631